A KEGG organism pathway
Organism: Andreesenella acetica (Prokaryotes > Bacteria > Clostridia > Andreesenella)
The steps and any description are KEGG's general ones. This genome's genes are matched to them by orthology.

## Reactions
  Phylloquinone => Phylloquinol. Phylloquinone + NADH + H+ <=> Phylloquinol + NAD+ (R03816, EC 1.6.5.2). Catalysed by NAD(P)H dehydrogenase (quinone): CACET_c22860.
  Menaquinone => Menaquinol. Menaquinone + H+ + NADH <=> Menaquinol + NAD+ (R02964, EC 1.6.5.2). Catalysed by NAD(P)H dehydrogenase (quinone): CACET_c22860.

Name of this pathway: Ubiquinone and other terpenoid-quinone biosynthesis - Andreesenella acetica
KEGG pathway cace00130
Class: Metabolism > Metabolism of cofactors and vitamins
